Pathway: Folate transport and metabolism - Xiphophorus hellerii (green swordtail)
KEGG pathway xhe04981
Organism: Xiphophorus hellerii (green swordtail) (Eukaryotes > Animals > Fishes > other Teleostei)
Derived from the reference map by orthology, which does not show that the pathway is active here.
Class: Organismal Systems > Digestive system

[Genes]
- dhfr (116729479): dihydrofolate reductase isoform X1 [K00287; EC 1.5.1.3]
- 116734499: dihydrofolate reductase [K00287; EC 1.5.1.3]
- 116734505: dihydrofolate reductase [K00287; EC 1.5.1.3]
- mthfd1b (116708634): methylenetetrahydrofolate dehydrogenase (NADP+) / methenyltetrahydrofolate cyclohydrolase / formyltetrahydrofolate synthetase [K00288; EC 1.5.1.5, 3.5.4.9, 6.3.4.3]
- bhmt (116724267): betaine-homocysteine S-methyltransferase [K00544; EC 2.1.1.5]
- 116730429: betaine-homocysteine S-methyltransferase [K00544; EC 2.1.1.5]
- 116730431: betaine-homocysteine S-methyltransferase [K00544; EC 2.1.1.5]
- 116726015: homocysteine S-methyltransferase [K00547; EC 2.1.1.10]
- mtr (116727287): methionine synthase [K00548; EC 2.1.1.13]
- tyms (116711783): thymidylate synthase [K00560; EC 2.1.1.45]
- shmt2 (116710574): serine hydroxymethyltransferase, mitochondrial [K00600; EC 2.1.2.1]
- 116728365: glycine hydroxymethyltransferase [K00600; EC 2.1.2.1]
- shmt1 (116735745): serine hydroxymethyltransferase, cytosolic [K00600; EC 2.1.2.1]
- fpgs (116724043): folylpolyglutamate synthase, mitochondrial isoform X1 [K01930; EC 6.3.2.17]
- mthfs (116728087): 5-formyltetrahydrofolate cyclo-ligase [K01934; EC 6.3.3.2]
- abcc3 (116726876): ATP-binding cassette, subfamily C (CFTR/MRP), member 3 [K05667]
- 116714074: ATP-binding cassette, subfamily C (CFTR/MRP), member 5 [K05668]
- abcc5 (116737630): ATP-binding cassette, subfamily C (CFTR/MRP), member 5 [K05668]
- 116723520: multidrug resistance-associated protein 4-like isoform X1 [K05673]
- abcg2b (116719413): broad substrate specificity ATP-binding cassette transporter ABCG2-like isoform X1 [K05681]
- abcg2d (116720359): broad substrate specificity ATP-binding cassette transporter ABCG2-like [K05681]
- 116732581: broad substrate specificity ATP-binding cassette transporter ABCG2-like isoform X1 [K05681]
- 116733424: broad substrate specificity ATP-binding cassette transporter ABCG2-like isoform X1 [K05681]
- slc22a6l (116728148): MFS transporter, OCT family, solute carrier family 22 (organic anion transporter), member 6 [K08203]
- folr (116707771): folate receptor [K13649]
- slco2b1 (116728289): solute carrier organic anion transporter family, member 2B [K14352]
- slc46a1 (116708150): MFS transporter, PCFT/HCP family, solute carrier family 46 (folate transporter), member 1 [K14613]
- mthfr (116724335): methylenetetrahydrofolate reductase (NADPH) [K25004; EC 1.5.1.53]
